A KEGG organism pathway
Organism: Drosophila yakuba (Eukaryotes > Animals > Insects > Diptera)
Derived from the reference map by orthology, which does not show that the pathway is active here.

## Genes
Dyak_GE10791: uncharacterized protein [K05673]
Dyak_GE11040: uncharacterized protein [K05673]
Dyak_GE12691: uncharacterized protein [K00547; EC 2.1.1.10]
Dyak_GE12692: uncharacterized protein [K00547; EC 2.1.1.10]
Dyak_GE13012: uncharacterized protein [K05673]
Dyak_GE13218: uncharacterized protein, isoform C [K05673]
Dyak_GE13220: uncharacterized protein, isoform A [K05673]
Dyak_GE13726: uncharacterized protein [K05673]
Dyak_GE14282: uncharacterized protein [K01934; EC 6.3.3.2]
Dyak_GE14783: uncharacterized protein [K01930; EC 6.3.2.17]
Dyak_GE14901: uncharacterized protein, isoform A [K05681]
Dyak_GE14974: uncharacterized protein [K00560; EC 2.1.1.45]
Dyak_GE15684: uncharacterized protein [K00600; EC 2.1.2.1]
Dyak_GE17018: uncharacterized protein, isoform A [K01930; EC 6.3.2.17]
Dyak_GE18601: uncharacterized protein, isoform H [K05665; EC 7.6.2.3]
Dyak_GE19261: uncharacterized protein [K14613]
Dyak_GE19262: uncharacterized protein, isoform B [K14613]
Dyak_GE19273: uncharacterized protein [K05673]
Dyak_GE22500: uncharacterized protein [K14613]
Dyak_GE23338: uncharacterized protein, isoform A [K14613]
Dyak_GE23841: uncharacterized protein [K05673]
Dyak_GE23842: uncharacterized protein [K05673]
Dyak_GE24181: uncharacterized protein [K05673]
Dyak_GE24403: uncharacterized protein [K00287; EC 1.5.1.3]
Dyak_GE25109: uncharacterized protein [K05673]
Dyak_GE26043: uncharacterized protein, isoform A [K00288; EC 1.5.1.5, 3.5.4.9, 6.3.4.3]

Name of this pathway: Folate transport and metabolism - Drosophila yakuba
KEGG pathway dya04981
Class: Organismal Systems > Digestive system
